One subsystem of AGORA2 Anaerotignum propionicum DSM 1682, a genome-scale metabolic model of Anaerotignum propionicum DSM 1682, version 2.01: 23 reactions and 33 genes.

1. Acetyl Coenzyme A Synthetase, EC 6.2.1.1
   Acetate + ATP + CoA → Acetyl-CoA + AMP + Diphosphate  (cytosol)

2. pyruvate dehydrogenase (dihydrolipoamide) reversible, EC 2.3.1.12
   S-Acetyldihydrolipoamide + CoA ⇌ Acetyl-CoA + dihydrolipoamide  (cytosol)
   Genes: CPRO_RS11370 or CPRO_RS10775

3. pyruvate dehydrogenase (dihydrolipoamide dehydrogenase), EC 1.8.1.4
   dihydrolipoamide + NAD+ → H+ + lipoamide + NADH  (cytosol)
   Genes: CPRO_RS05675 or (CPRO_RS11365 or CPRO_RS10770)

4. alcohol dehydrogenase (ethanol), EC 1.1.1.1, 1.1.1.71
   Ethanol + NAD+ ⇌ Acetaldehyde + H+ + NADH  (cytosol)
   Genes: CPRO_RS01075 or CPRO_RS04755 or CPRO_RS10125 or CPRO_RS07910 or CPRO_RS07095 or CPRO_RS05180

5. Enolase, EC 4.2.1.11
   D-Glycerate 2-phosphate ⇌ H2O + Phosphoenolpyruvate  (cytosol)
   Genes: CPRO_RS12150

6. Pyruvate Kinase, EC 2.7.1.40
   ADP + H+ + Phosphoenolpyruvate → ATP + Pyruvate  (cytosol)
   Genes: CPRO_RS11600

7. L-Lactate Dehydrogenase, EC 1.1.1.27
   L-lactate + NAD+ ⇌ H+ + NADH + Pyruvate  (cytosol)
   Genes: CPRO_RS04495 or CPRO_RS00330 or CPRO_RS00180

8. Pyruvate,phosphate dikinase., EC 2.7.9.1
   ATP + phosphate + Pyruvate → AMP + H+ + Phosphoenolpyruvate + Diphosphate  (cytosol)
   Genes: CPRO_RS01415

9. glucose-1-phosphate adenylyltransferase, EC 2.7.7.27
   ATP + D-Glucose 1-phosphate + H+ → ADP alpha-D-glucoside(2-) + Diphosphate  (cytosol)
   Genes: unknown gene and (CPRO_RS13040 or CPRO_RS13035)

10. Hexokinase (D-Glucose:ATP), EC 2.7.1.1, 2.7.1.2
   ATP + D-glucose → ADP + D-Glucose 6-phosphate + H+  (cytosol)
   Genes: CPRO_RS03385

11. alpha-D-Glucose 6-phosphate ketol-isomerase, EC 5.3.1.9
   D-Glucose 6-phosphate ⇌ beta-D-glucose 6-phosphate  (cytosol)
   Genes: CPRO_RS13415

12. beta-D-Glucose 6-phosphate ketol-isomerase, EC 5.3.1.9
   beta-D-glucose 6-phosphate ⇌ D-Fructose 6-phosphate  (cytosol)
   Genes: CPRO_RS13415

13. Phosphofructokinase, EC 2.7.1.11
   ATP + D-Fructose 6-phosphate → ADP + D-Fructose 1,6-bisphosphate + H+  (cytosol)
   Genes: CPRO_RS04845 or CPRO_RS11605 or CPRO_RS06535

14. Fructose-Bisphosphate Aldolase, EC 4.1.2.13
   D-Fructose 1,6-bisphosphate ⇌ Dihydroxyacetone phosphate + Glyceraldehyde 3-phosphate  (cytosol)
   Genes: CPRO_RS04840 or CPRO_RS02945

15. Triose-Phosphate Isomerase, EC 5.3.1.1
   Dihydroxyacetone phosphate ⇌ Glyceraldehyde 3-phosphate  (cytosol)
   Genes: CPRO_RS12160

16. Glyceraldehyde-3-Phosphate Dehydrogenase, EC 1.2.1.12, 1.2.1.59
   Glyceraldehyde 3-phosphate + NAD+ + phosphate ⇌ 3-Phospho-D-glyceroyl phosphate + H+ + NADH  (cytosol)
   Genes: CPRO_RS10420 or CPRO_RS10415

17. Phosphoglycerate Kinase, EC 2.7.2.3
   3-Phospho-D-glycerate + ATP ⇌ 3-Phospho-D-glyceroyl phosphate + ADP  (cytosol)
   Genes: CPRO_RS12170

18. Fructose-Bisphosphatase, EC 3.1.3.11
   D-Fructose 1,6-bisphosphate + H2O → D-Fructose 6-phosphate + phosphate  (cytosol)
   Genes: CPRO_RS11050

19. Glucose-6-Phosphate Isomerase, EC 5.3.1.9
   D-Glucose 6-phosphate ⇌ D-Fructose 6-phosphate  (cytosol)
   Genes: CPRO_RS13415

20. Phosphoglucomutase, EC 5.4.2.2, 5.4.2.5, 5.4.2.8
   D-Glucose 1-phosphate ⇌ D-Glucose 6-phosphate  (cytosol)

21. ATPD-glucose 6-phosphotransferase, EC 2.7.1.1
   ATP + beta D-glucose → ADP + beta-D-glucose 6-phosphate + H+  (cytosol)
   Genes: CPRO_RS03385

22. Phosphofructokinase, EC 2.7.1.11
   ATP + D-Tagatose 6-phosphate → ADP + H+ + D-Tagatose 1,6-biphosphate  (cytosol)
   Genes: CPRO_RS06535 or CPRO_RS11605 or CPRO_RS04845

23. Phosphoglycerate Mutase, EC 5.4.2.1, 5.4.2.11, 5.4.2.12
   D-Glycerate 2-phosphate ⇌ 3-Phospho-D-glycerate  (cytosol)
   Genes: CPRO_RS12345 or CPRO_RS12155

Genes: CPRO_RS01075, CPRO_RS04755, CPRO_RS10125, CPRO_RS07910, CPRO_RS07095, CPRO_RS05180, CPRO_RS12150, CPRO_RS04840, CPRO_RS02945, CPRO_RS11050, CPRO_RS13415, CPRO_RS10420, CPRO_RS10415, CPRO_RS13040, CPRO_RS13035, CPRO_RS03385, CPRO_RS04495, CPRO_RS00330, CPRO_RS00180, CPRO_RS11370, CPRO_RS10775, CPRO_RS05675, CPRO_RS11365, CPRO_RS10770, CPRO_RS04845, CPRO_RS11605, CPRO_RS06535, CPRO_RS12170, CPRO_RS12345, CPRO_RS12155, CPRO_RS01415, CPRO_RS11600, CPRO_RS12160

Subsystem: Glycolysis/gluconeogenesis